AGORA2 Bacillus subtilis subsp subtilis 516 BAMY 102 633920 16710904: Methionine and cysteine metabolism
Organism: Bacillus subtilis subsp subtilis 516 BAMY 102 633920 16710904
28 reactions and 25 genes.

1. O-Acetyl-L-homoserine acetate-lyase (AHSERL3), EC 2.5.1.49
   O-Acetyl-L-homoserine + Reduced thioredoxin + thiosulfate(2-) ⇌ Acetate + H+ + L-homocysteine + Sulfite + Oxidized thioredoxin  (cytosol)
   Genes: ADB62_RS10595

2. cysteine synthase (Thiosulfate) (CYSS3r), EC 2.5.1.47
   O-Acetyl-L-serine + Reduced thioredoxin + thiosulfate(2-) ⇌ Acetate + L-cysteine + H+ + Sulfite + Oxidized thioredoxin  (cytosol)
   Genes: ADB62_RS07220 or ADB62_RS14265

3. Cysteine Desulfhydrase (CYSDS), EC 4.4.1.1
   L-cysteine + H2O → Hydrogen sulfide + Ammonium + Pyruvate  (cytosol)
   Genes: ADB62_RS15635 or (ADB62_RS08150 or ADB62_RS10600)

4. O-acetylhomoserine (thiol)-lyase (AHSERL2), EC 2.5.1.49
   O-Acetyl-L-homoserine + Hydrogen sulfide → Acetate + H+ + L-homocysteine  (cytosol)
   Genes: ADB62_RS10595

5. Cystathionine Beta-Synthase (CYSTS), EC 4.2.1.22
   L-homocysteine + L-serine → L-cystathionine + H2O  (cytosol)
   Genes: ADB62_RS15630

6. Cystathionine G-Lyase (CYSTGL), EC 4.4.1.1
   L-cystathionine + H2O → 2-Oxobutanoate + L-cysteine + Ammonium  (cytosol)
   Genes: ADB62_RS15635

7. O-succinylhomoserine lyase (elimination), reversible (SHSL4r), EC 4.2.99.9
   H2O + O-Succinyl-L-homoserine ⇌ 2-Oxobutanoate + H+ + Ammonium + Succinate  (cytosol)
   Genes: ADB62_RS10595

8. O-succinylhomoserine lyase reversible (SHSL1r), EC 4.2.99.9
   L-cysteine + O-Succinyl-L-homoserine ⇌ L-cystathionine + H+ + Succinate  (cytosol)
   Genes: ADB62_RS10595

9. cystathionine b-lyase (CYSTL), EC 4.4.1.8
   L-cystathionine + H2O → L-homocysteine + Ammonium + Pyruvate  (cytosol)
   Genes: ADB62_RS08150 or ADB62_RS10600

10. homocysteine S-methyltransferase (HCYSMT), EC 2.1.1.10
   S-Adenosyl-L-methionine + L-homocysteine → S-Adenosyl-L-homocysteine + H+ + L-methionine  (cytosol)
   Genes: ADB62_RS04445

11. Methyltransferase (5MTHCYST), EC 2.1.1.-
   5 Methyltetrahydropteroyltri L glutamate + S-Adenosyl-L-homocysteine + H+ ⇌ S-Adenosyl-L-methionine + Tetrahydropteroyltri L glutamate  (cytosol)
   Genes: ADB62_RS01200

12. S-Adenosyl-L-methionine DNA cytosine-5--methyltransferase (AMETDNAMT)
   S-Adenosyl-L-methionine + DNA cytosine → S-Adenosyl-L-homocysteine + DNA 5-methylcytosine + H+  (cytosol)
   Genes: ADB62_RS15620

13. S-adenosylhomocysteine nucleosidase reversible (AHCYSNS_r), EC 3.2.2.9
   S-Adenosyl-L-homocysteine + H2O ⇌ Adenine + S-Ribosyl-L-homocysteine  (cytosol)
   Genes: ADB62_RS15625 and ADB62_RS15625

14. S-ribosylhomocysteine cleavage enzyme (RHCCE), EC 4.4.1.21
   S-Ribosyl-L-homocysteine → 4,5-dihydroxy-2,3-pentanedione + L-homocysteine  (cytosol)
   Genes: ADB62_RS13935

15. Homocysteine Methyltransferase (HCYSMT2), EC 2.1.1.10
   L-homocysteine + S-Methyl-L-methionine → H+ + 2 L-methionine  (cytosol)
   Genes: ADB62_RS04445

16. Methionine Adenosyltransferase (METAT), EC 2.5.1.6
   ATP + H2O + L-methionine → S-Adenosyl-L-methionine + phosphate + Diphosphate  (cytosol)
   Genes: ADB62_RS13875

17. L-methionine-S-oxide reductase, reversible (METSOXR1r), EC 1.8.4.13, 1.8.4.14
   L-Methionine Sulfoxide + Reduced thioredoxin ⇌ H2O + L-methionine + Oxidized thioredoxin  (cytosol)
   Genes: ADB62_RS18975

18. 5 methyltetrahydropteroyltriglutamate homocysteine S methyltransferase (MTHPTGHM), EC 2.1.1.14
   5 Methyltetrahydropteroyltri L glutamate + L-homocysteine → L-methionine + Tetrahydropteroyltri L glutamate  (cytosol)
   Genes: ADB62_RS01200

19. O-Acetyl-L-homoserine succinate-lyase (adding cysteine) (METB1), EC 2.5.1.48
   O-Acetyl-L-homoserine + L-cysteine → Acetate + L-cystathionine + H+  (cytosol)
   Genes: ADB62_RS10595

20. cysteine synthase (CYSS), EC 2.5.1.47
   O-Acetyl-L-serine + Hydrogen sulfide → Acetate + L-cysteine + H+  (cytosol)
   Genes: ADB62_RS07220 or ADB62_RS14265

21. 2-Hydroxy-3-keto-5-methylthiopentenyl-1-phosphate isomerase (HKMPPI), EC 5.3.2.5
   2-Hydroxy-3-keto-5-methylthiopentenyl-1-phosphate → 2,3-diketo-5-methylthio-1-phosphopentane  (cytosol)
   Genes: ADB62_RS01400

22. Acireductone Synthase (Homo Sapiens) (DKMPPD3)
   2,3-diketo-5-methylthio-1-phosphopentane + H2O → 1,2-Dihydroxy-5-(Methylthio)Pent-1-En-3-One + H+ + phosphate  (cytosol)
   Genes: ADB62_RS01405

23. Acireductone Dixoygenase 1 (Homo Sapiens) (DKMPPD2)
   1,2-Dihydroxy-5-(Methylthio)Pent-1-En-3-One + O2 → 2-keto-4-methylthiobutyrate + Formate + H+  (cytosol)
   Genes: ADB62_RS01415

24. 2-keto-4-methylthiobutyrate transamination (UNK3), EC 2.6.1.5, 2.6.1.57
   2-keto-4-methylthiobutyrate + L-glutamate → 2-Oxoglutarate + L-methionine  (cytosol)
   Genes: ADB62_RS12945 or ADB62_RS01395

25. homoserine O-succinyltransferase (HSST), EC 2.3.1.46
   L-homoserine + Succinyl-CoA → CoA + O-Succinyl-L-homoserine  (cytosol)
   Genes: ADB62_RS18870

26. RE3009C
   Phosphoadenosine phosphosulfate + Reduced thioredoxin → 2 H+ + adenosine 3,5-bismonophosphate(4-) + Sulfite + Oxidized thioredoxin  (cytosol)
   Genes: (ADB62_RS10110 or ADB62_RS02400) and (ADB62_RS02400 or ADB62_RS10110)

27. Serine acetyltransferase (EC 2.3.1.30) (SERATi)
   Acetyl-CoA + L-serine → O-Acetyl-L-serine + CoA  (cytosol)
   Genes: ADB62_RS05075

28. L-Serine Ammonia-Lyase Ec:4.3.1.17 (r0060)
   L-serine → Ammonium + Pyruvate  (cytosol)
   Genes: ADB62_RS02545 and ADB62_RS02540

Genes: ADB62_RS01200, ADB62_RS15625, ADB62_RS10595, ADB62_RS15620, ADB62_RS15635, ADB62_RS08150, ADB62_RS10600, ADB62_RS07220, ADB62_RS14265, ADB62_RS15630, ADB62_RS01415, ADB62_RS01405, ADB62_RS04445, ADB62_RS01400, ADB62_RS18870, ADB62_RS13875, ADB62_RS18975, ADB62_RS10110, ADB62_RS02400, ADB62_RS13935, ADB62_RS05075, ADB62_RS12945, ADB62_RS01395, ADB62_RS02545, ADB62_RS02540